# Sulfur relay system - Shewanella mangrovisoli
KEGG pathway smay04122
Organism: Shewanella mangrovisoli (Prokaryotes > Bacteria > other Gammaproteobacteria > Shewanella)
Derived from the reference map by orthology, which does not show that the pathway is active here.
Class: Genetic Information Processing > Folding, sorting and degradation

Interactions and regulation (reference wiring, genes placed by orthology)
- K0H60_11385 [iscS] activates K0H60_15535 [TST].
- K0H60_11385 [iscS] activates tusA/K0H60_08575 [tusA].
- tusA/K0H60_08575 [tusA] activates tusD.
- tusD activates tusC and K0H60_10375 [tusE].
- K0H60_10375 [tusE] activates mnmA by binding.
- moaD binds moeB.
- moaD activates moaE.
- K0H60_11385 [iscS] activates moeB.
- tusB activates tusC.
- K0H60_11385 [iscS] activates thiI.
- thiI binds K0H60_09845 [thiF].
- thiS activates K0H60_09845 [thiF].

Genes
- K0H60_11385: IscS subfamily cysteine desulfurase [K04487; EC 2.8.1.7]
- K0H60_15535: sulfurtransferase [K01011; EC 2.8.1.1, 2.8.1.2]
- tusA (K0H60_00305): sulfurtransferase TusA [K04085; EC 2.8.1.-]
- K0H60_08575: sulfurtransferase TusA family protein [K04085; EC 2.8.1.-]
- tusB (K0H60_10380): sulfurtransferase complex subunit TusB [K07237]
- tusC (K0H60_10385): sulfurtransferase complex subunit TusC [K07236]
- tusD (K0H60_10390): sulfurtransferase complex subunit TusD [K07235; EC 2.8.1.-]
- [EC:2.8.1.-]
- K0H60_10375: TusE/DsrC/DsvC family sulfur relay protein [K11179; EC 2.8.1.-]
- mnmA (K0H60_09060): tRNA 2-thiouridine(34) synthase MnmA [K00566; EC 2.8.1.13]
- moaE (K0H60_01700): molybdopterin synthase catalytic subunit MoaE [K03635; EC 2.8.1.12]
- moaA (K0H60_01685): GTP 3',8-cyclase MoaA [K03639; EC 4.1.99.22]
- moaA (K0H60_20410): GTP 3',8-cyclase MoaA [K03639; EC 4.1.99.22]
- moaD (K0H60_01695): molybdopterin synthase sulfur carrier subunit [K03636]
- moeB (K0H60_00885): molybdopterin-synthase adenylyltransferase MoeB [K21029; EC 2.7.7.80]
- moaC (K0H60_01690): cyclic pyranopterin monophosphate synthase MoaC [K03637; EC 4.6.1.17]
- mog (K0H60_00560): molybdopterin adenylyltransferase [K03831; EC 2.7.7.75]
- thiI (K0H60_14595): tRNA 4-thiouridine(8) synthase ThiI [K03151; EC 2.8.1.4]
- thiS (K0H60_09850): sulfur carrier protein ThiS [K03154]
- K0H60_09845: HesA/MoeB/ThiF family protein [K03148; EC 2.7.7.73]
